EMBL GEMs Maricaulis maris MCS10: Tyrosine metabolism
Organism: Maricaulis maris MCS10
6 reactions and 3 genes.
The model file names no subsystems; reactions are grouped by the subsystem or pathway that their identifiers have in BiGG, VMH, KEGG or MetaCyc, so a group may be only a fragment of its pathway.

reaction | equation | compartment | EC | gene rule | PMID
4 Hydroxyphenylpyruvateoxygen oxidoreductase | 3-(4-Hydroxyphenyl)pyruvate + O2 -> CO2 + Homogentisate | cytosol | 1.13.11.27 | WP_011642276.1 | -
Homogentisateoxygen 1 2 oxidoreductase  decyclizing | O2 + Homogentisate -> H+ + 4 Maleylacetoacetate | cytosol | 1.13.11.5 | - | -
Maleylacetoacetate isomerase | 4 Maleylacetoacetate -> 4 Fumarylacetoacetate | cytosol | 5.2.1.2 | WP_011643934.1 | -
Fumarylacetoacetase | H2O + 4 Fumarylacetoacetate -> Acetoacetate + Fumarate + H+ | cytosol | 3.7.1.2 | - | -
2-hydroxyhepta-2,4-diene-1,7-dioate isomerase | 2-Hydroxyhepta-2-4-dienedioate <-> 2-Oxohept-3-ene-1,7-dioate | cytosol | - | WP_011643933.1 | -
2-oxo-hept-3-ene-1,7-dioate hydratase | H2O + 2-Oxohept-3-ene-1,7-dioate -> 2,4-Dihydroxyhept-2-enedioate | cytosol | 4.2.1.- | - | -